Caprolactam degradation in Halobacillus ihumii
Subsystem of 2686092.3 (emmamglass/ProbioticsAndWomensHealth), a genome-scale metabolic model of Halobacillus ihumii. It holds 4 reactions and 13 genes.
The model file names no subsystems; reactions are grouped by the subsystem or pathway that their identifiers have in BiGG, VMH, KEGG or MetaCyc, so a group may be only a fragment of its pathway.
Identifiers like tro:trd_0116 are KEGG genes, often of other species, which seem to stand in for this genome's matching genes.

- 5-Carboxy-2-pentenoyl-CoA + FADH2 => Adipyl-CoA + FAD in the cytosol. dicarboxylate acyl-coa dehydrogenase (c6:0) (EC 1.3.99.-), encoded by tro:trd_0116 or hhd:HBHAL_1542 or baco:OXB_1166.
- N-Cyclohexylformamide + H+ <=> Cyclohexyl isocyanide + H2O in the cytosol. N-cyclohexylformamide hydro-lyase (EC 4.2.1.103), encoded by tgr:Tgr7_1680 or afi:Acife_1491 or gfe:Gferi_26160 or strs:SSAL8618_00965 or scu:SCE1572_49540.
- 2-Oxepanone + H2O => 6-Hydroxyhexanoate + H+ in the cytosol. epsilon-Caprolactone lactonohydrolase (EC 3.1.1.-, 3.1.1.17), encoded by trz:GWP43_03535 or lmoi:VV02_08280 or mhua:MCHK_10750 or lmoi:VV02_16325.
- Cyclohexanone + NADH + H+ <=> Hexalin + NAD in the cytosol. cyclohexanol:NAD+ oxidoreductase (EC 1.1.1.245, 1.1.1.90), encoded by pmo:Pmob_0729.